# Glycerophospholipid metabolism - Devosia salina
KEGG pathway dsal00564
Organism: Devosia salina (Prokaryotes > Bacteria > Alphaproteobacteria > Devosia)
Genes are placed on KEGG's reference pathway by orthology. The organism may not use every step.
Class: Metabolism > Lipid metabolism

Reactions:
- Phosphatidate => CDP-diacylglycerol. CTP + Phosphatidate <=> Diphosphate + CDP-diacylglycerol (R01799, EC 2.7.7.41). Catalysed by phosphatidate cytidylyltransferase: K1X15_08075.
- sn-Glycero-3-phosphocholine => sn-Glycerol 3-phosphate + Choline. sn-Glycero-3-phosphocholine + H2O <=> Choline + sn-Glycerol 3-phosphate (R01030, EC 3.1.4.46). Catalysed by glycerophosphoryl diester phosphodiesterase: K1X15_03965.
- sn-Glycerol 3-phosphate <=> Glycerone phosphate. sn-Glycerol 3-phosphate + NAD+ <=> Glycerone phosphate + NADH + H+ (R00842, EC 1.1.1.94). Catalysed by glycerol-3-phosphate dehydrogenase (NAD(P)+): K1X15_19670.
- 1-Acyl-sn-glycerol 3-phosphate => Phosphatidate. Phosphatidate + CoA <=> 1-Acyl-sn-glycerol 3-phosphate + Acyl-CoA (R02241, EC 2.3.1.51). Catalysed by 1-acyl-sn-glycerol-3-phosphate acyltransferase: K1X15_17995.
- sn-Glycerol 3-phosphate <=> Glycerone phosphate. sn-Glycerol 3-phosphate + NADP+ <=> Glycerone phosphate + NADPH + H+ (R00844, EC 1.1.1.94). Catalysed by glycerol-3-phosphate dehydrogenase (NAD(P)+): K1X15_19670.
- sn-Glycerol 3-phosphate <=> Glycerone phosphate. sn-Glycerol 3-phosphate + FAD <=> Glycerone phosphate + FADH2 (R00848, EC 1.1.5.3). Catalysed by glycerol-3-phosphate dehydrogenase: glpD (K1X15_02425).
- sn-Glycerol 3-phosphate => 1-Acyl-sn-glycerol 3-phosphate. Acyl phosphate + sn-Glycerol 3-phosphate <=> 1-Acyl-sn-glycerol 3-phosphate + Orthophosphate (R12241, EC 2.3.1.275). Catalysed by acyl phosphate:glycerol-3-phosphate acyltransferase: plsY (K1X15_08615).
- sn-Glycero-3-phosphoethanolamine => Ethanolamine + sn-Glycerol 3-phosphate. sn-Glycero-3-phosphoethanolamine + H2O <=> Ethanolamine + sn-Glycerol 3-phosphate (R01470, EC 3.1.4.46). Catalysed by glycerophosphoryl diester phosphodiesterase: K1X15_03965.
- CDP-diacylglycerol => Phosphatidylglycerophosphate. CDP-diacylglycerol + sn-Glycerol 3-phosphate <=> CMP + Phosphatidylglycerophosphate (R01801, EC 2.7.8.5). Catalysed by CDP-diacylglycerol---glycerol-3-phosphate 3-phosphatidyltransferase: pgsA (K1X15_14295).
- Phosphatidylglycerol => Cardiolipin. 2 Phosphatidylglycerol <=> Cardiolipin + Glycerol (R07390, EC 2.7.8.-). Catalysed by cardiolipin synthase A/B: cls (K1X15_06805).

Other genes on the map:
- K1X15_17285: alpha/beta hydrolase [K01048; EC 3.1.1.5]
